A KEGG organism pathway
Organism: Streptomyces nojiriensis (Prokaryotes > Bacteria > Actinomycetota > Streptomyces)
Derived from the reference map by orthology, which does not show that the pathway is active here.
Only part of this genome's gene assignments is listed here.

## Genes
dnaK2 (JYK04_01346): molecular chaperone DnaK [K04043]
dnaK (JYK04_04652): molecular chaperone DnaK [K04043]
groL2 (JYK04_04021): 60 kDa chaperonin 2 [K04077; EC 5.6.1.7]
groL1 (JYK04_05163): 60 kDa chaperonin 1 [K04077; EC 5.6.1.7]

The pathway described above: Integrated stress response (ISR) signaling pathway - Streptomyces nojiriensis
KEGG pathway snf04156
Class: Cellular Processes > Cell growth and death
